# Cell cycle organisation > DNA replication > elongation > DNA polymerase epsilon complex > catalytic component POL2/POLE1

Organism: Erigeron canadensis
Source: MapMan bin assignment (PLAZA 5.0)

Genes assigned to this bin (1):
- ECA233G3796

Identifier: 13.2.3.3.1
Parent bin: Cell cycle organisation > DNA replication > elongation > DNA polymerase epsilon complex
